A KEGG organism pathway
Organism: Brevibacillus sedimenti (Prokaryotes > Bacteria > Bacilli > Brevibacillus)
Projected from a reference pathway through KEGG orthologs, so not all of it need apply to this organism.
Only part of this genome's gene assignments is listed here.

[Reaction sequence 1]
(1) L-Aspartate => 4-Phospho-L-aspartate. ATP + L-Aspartate <=> ADP + 4-Phospho-L-aspartate (R00480, EC 2.7.2.4). Catalysed by aspartate kinase: IRT44_10975, IRT44_15090, dapG (IRT44_16170).
(2) 4-Phospho-L-aspartate => L-Aspartate 4-semialdehyde. L-Aspartate 4-semialdehyde + Orthophosphate + NADP+ <=> 4-Phospho-L-aspartate + NADPH + H+ (R02291, EC 1.2.1.11). Catalysed by aspartate-semialdehyde dehydrogenase: IRT44_16175.
(3) L-Aspartate 4-semialdehyde <=> L-Homoserine. L-Homoserine + NAD+ <=> L-Aspartate 4-semialdehyde + NADH + H+ (R01773, EC 1.1.1.3). Catalysed by homoserine dehydrogenase: IRT44_11655, IRT44_18160. Alternatively: L-Homoserine + NADP+ <=> L-Aspartate 4-semialdehyde + NADPH + H+ (R01775, EC 1.1.1.3). Catalysed by homoserine dehydrogenase: IRT44_11655, IRT44_18160.
(4) L-Homoserine => O-Phospho-L-homoserine. ATP + L-Homoserine <=> ADP + O-Phospho-L-homoserine (R01771, EC 2.7.1.39). Catalysed by homoserine kinase: IRT44_11665.
(5) O-Phospho-L-homoserine => L-Threonine. O-Phospho-L-homoserine + H2O <=> L-Threonine + Orthophosphate (R01466, EC 4.2.3.1). Catalysed by threonine synthase: IRT44_11660.

[Reaction sequence 2]
(1) Glycine + Lipoylprotein <=> [Protein]-S8-aminomethyldihydrolipoyllysine + CO2 (R03425, EC 1.4.4.2). Catalysed by glycine cleavage system P protein (glycine dehydrogenase) subunit 1: gcvPA (IRT44_13560); glycine cleavage system P protein (glycine dehydrogenase) subunit 2: gcvPB (IRT44_13565).
(2) [Protein]-S8-aminomethyldihydrolipoyllysine + Tetrahydrofolate <=> Dihydrolipoylprotein + 5,10-Methylenetetrahydrofolate + Ammonia (R04125, EC 2.1.2.10). Catalysed by glycine cleavage system T protein (aminomethyltransferase): gcvT (IRT44_13555).
(3) Dihydrolipoylprotein => Lipoylprotein. Dihydrolipoylprotein + NAD+ <=> Lipoylprotein + NADH + H+ (R03815, EC 1.8.1.4). Catalysed by dihydrolipoyl dehydrogenase: lpdA (IRT44_02670), lpdA (IRT44_13885), lpdA (IRT44_15815).
(4) From the substrate of step 2: Glycine + Tetrahydrofolate => Ammonia + 5,10-Methylenetetrahydrofolate. Glycine + Tetrahydrofolate + NAD+ <=> 5,10-Methylenetetrahydrofolate + Ammonia + CO2 + NADH + H+ (R01221, EC 1.4.1.27). Catalysed by glycine cleavage system P protein (glycine dehydrogenase) subunit 1: gcvPA; glycine cleavage system P protein (glycine dehydrogenase) subunit 2: gcvPB; dihydrolipoyl dehydrogenase: lpdA; glycine cleavage system T protein (aminomethyltransferase): gcvT; glycine cleavage system H protein: gcvH (IRT44_02390).

[Reaction sequence 3 (genes listed for only part of it)]
(1) Betaine => N,N-Dimethylglycine. Reaction R13016.
(2) N,N-Dimethylglycine => Sarcosine. Reaction R01564 or R01565 or R13028.
(3) Sarcosine => Glycine. Sarcosine + H2O + Oxygen <=> Glycine + Formaldehyde + Hydrogen peroxide (R00610, EC 1.5.3.1). Catalysed by sarcosine oxidase: solA (IRT44_08470).
(4) Glycine <=> L-Serine. 5,10-Methylenetetrahydrofolate + Glycine + H2O <=> Tetrahydrofolate + L-Serine (R00945, EC 2.1.2.1). Catalysed by glycine hydroxymethyltransferase: IRT44_04185.
(5) L-Serine => Pyruvate. L-Serine <=> Pyruvate + Ammonia (R00220, EC 4.3.1.17, 4.3.1.19). Catalysed by L-serine dehydratase: IRT44_15355, sdaAA (IRT44_17900), sdaAB (IRT44_17905); threonine dehydratase: ilvA (IRT44_08885).

[Further reactions]
* 3-Phospho-D-glycerate <=> 3-Phosphonooxypyruvate. 3-Phospho-D-glycerate + NAD+ <=> 3-Phosphonooxypyruvate + NADH + H+ (R01513, EC 1.1.1.95). Catalysed by D-3-phosphoglycerate dehydrogenase / 2-oxoglutarate reductase: IRT44_14155, IRT44_16630.
* L-Cystathionine <=> L-Cysteine. L-Cystathionine + H2O <=> L-Cysteine + Ammonia + 2-Oxobutanoate (R01001, EC 4.4.1.1). Catalysed by cystathionine gamma-lyase / homocysteine desulfhydrase: IRT44_02020.
* Glycine <=> L-2-Amino-3-oxobutanoic acid. Acetyl-CoA + Glycine <=> CoA + L-2-Amino-3-oxobutanoic acid (R00371, EC 2.3.1.29). Catalysed by glycine C-acetyltransferase: IRT44_15030.
* L-Threonine => 2-Oxobutanoate. L-Threonine <=> 2-Oxobutanoate + Ammonia (R00996, EC 4.3.1.19). Catalysed by threonine dehydratase: ilvA.
* L-Serine <=> D-Serine (R00589, EC 5.1.1.10). Catalysed by amino-acid racemase: IRT44_10970.
* L-Serine => Phosphatidylserine. CDP-diacylglycerol + L-Serine <=> CMP + Phosphatidylserine (R01800, EC 2.7.8.8). Catalysed by CDP-diacylglycerol---serine O-phosphatidyltransferase: pssA (IRT44_06155).
* L-Serine => L-Tryptophan. L-Serine + Indoleglycerol phosphate <=> L-Tryptophan + D-Glyceraldehyde 3-phosphate + H2O (R02722, EC 4.2.1.20). Catalysed by tryptophan synthase alpha chain: IRT44_14455; tryptophan synthase beta chain: trpB (IRT44_14450).
* D-Glycerate <=> Hydroxypyruvate. D-Glycerate + NAD+ <=> Hydroxypyruvate + NADH + H+ (R01388, EC 1.1.1.81). Catalysed by glyoxylate/hydroxypyruvate/2-ketogluconate reductase: IRT44_16650.
* D-Glycerate <=> Hydroxypyruvate. D-Glycerate + NADP+ <=> Hydroxypyruvate + NADPH + H+ (R01392, EC 1.1.1.79, 1.1.1.81). Catalysed by glyoxylate/hydroxypyruvate/2-ketogluconate reductase: IRT44_16650.
* D-Glycerate => 2-Phospho-D-glycerate. D-Glycerate + ATP <=> 2-Phospho-D-glycerate + ADP (R08572, EC 2.7.1.165). Catalysed by glycerate 2-kinase: IRT44_06995.
* 2-Phospho-D-glycerate <=> 3-Phospho-D-glycerate (R01518, EC 5.4.2.12). Catalysed by 2,3-bisphosphoglycerate-independent phosphoglycerate mutase: IRT44_03220.

Name of this pathway: Glycine, serine and threonine metabolism - Brevibacillus sedimenti
KEGG pathway ased00260
Class: Metabolism > Amino acid metabolism

[Modules complete in this genome]
* Threonine biosynthesis, aspartate => homoserine => threonine (M00018)
* Glycine cleavage system (M00621)
